Organism: Cryptococcus deuterogattii R265. Proteins placed by automatic annotation (unreviewed entries).

Member: glycogen(starch) synthase (EC 2.4.1.11). Genes: CNBG_1030 (A0A095C3M6)
  [(1->4)-alpha-D-glucosyl](n) + UDP-alpha-D-glucose = [(1->4)-alpha-D-glucosyl](n+1) + UDP + H(+) [RHEA:18549]

Pathway: glycogen biosynthesis (glycan biosynthesis) in Cryptococcus deuterogattii R265.
